MapMan bin: Cell cycle organisation > cell cycle control > regulation > MuvB/DREAM regulatory complexes > E2F-DP dimer > component DPa/b
Species: Beta vulgaris
Database: MapMan bin assignment (PLAZA 5.0)
Identifier: 13.1.2.1.4.2
Parent bin: Cell cycle organisation > cell cycle control > regulation > MuvB/DREAM regulatory complexes > E2F-DP dimer

Genes assigned to this bin (1):
- EL10Ac5g10657
